Carnitine metabolism in Pseudomonas arsenicoxydans

Class: Amine and polyamine metabolism. Proteins placed by automatic annotation (unreviewed entries).

Member: carnitine 3-dehydrogenase (EC 1.1.1.108). Genes: CUN61_07445 (A0A4P6FZ48)
  carnitine + NAD(+) = 3-dehydrocarnitine + NADH + H(+) [RHEA:19265]
